Organism: Fragaria vesca
Source: MapMan bin assignment (PLAZA 5.0)

Genes assigned to this bin (1):
- FvH4_5g20370

MapMan bin: RNA processing > RNA modification > tRNA methylation > tRNA guanosine-methyltransferase (TRM3)
Identifier: 16.5.7.8
Parent bin: RNA processing > RNA modification > tRNA methylation
